# Vesicle trafficking > retrograde trafficking > vesicle tethering > COG tethering complex > component COG1

Organism: Marchantia polymorpha
Source: MapMan bin assignment (MapMan store resource 538)

Genes assigned to this bin (1):
- mapoly0006s0304

Identifier: 22.2.3.1.1
Parent bin: Vesicle trafficking > retrograde trafficking > vesicle tethering > COG tethering complex
